Predicted complex F11R-STAC2
Organism: Homo sapiens
Complex Portal accession: CPX-13724

Components:
1. STAC2 (SH3 and cysteine-rich domain-containing protein 2, UniProt Q6ZMT1)
2. F11R (Junctional adhesion molecule A, UniProt Q9Y624)

hu.MAP: huMAP3_09680.1
Evidence: machine learning method evidence used in automatic assertion (ECO:0008004)